A KEGG organism pathway
Organism: Cyanobacterium sp. HL-69 (Prokaryotes > Bacteria > Cyanobacteriota > Cyanobacterium)
Derived from the reference map by orthology, which does not show that the pathway is active here.

Reactions:
Plastoquinol + Oxidized plastocyanin => Plastoquinone + Reduced plastocyanin. Plastoquinol + 2 Oxidized plastocyanin + 2 H+ <=> Plastoquinone + 2 Reduced plastocyanin + 4 H+ (R03817, EC 7.1.1.6). Catalysed by cytochrome b6-f complex iron-sulfur subunit: petC (AA637_03160).
Plastoquinone + H2O => Plastoquinol + Oxygen. 2 H2O + 2 Plastoquinone + 4 hn <=> Oxygen + 2 Plastoquinol (R09503, EC 1.10.3.9). Catalysed by photosystem II P680 reaction center D1 protein: psbA (AA637_07170), psbA-2 (AA637_09285), psbA-3 (AA637_09725); photosystem II P680 reaction center D2 protein: psbD (AA637_05120), psbD-2 (AA637_10220).
Reduced plastocyanin + Oxidized ferredoxin => Oxidized plastocyanin + Reduced ferredoxin. Reduced plastocyanin + Oxidized ferredoxin + hn <=> Oxidized plastocyanin + Reduced ferredoxin (R09542, EC 1.97.1.12). Catalysed by photosystem I P700 chlorophyll a apoprotein A1: psaA (AA637_11490); photosystem I P700 chlorophyll a apoprotein A2: psaB (AA637_11485); photosystem I iron-sulfur center: psaC (AA637_07100).

Other genes on the map:
psbB (AA637_04880): photosystem II CP47 chlorophyll apoprotein PsbB [K02704]
psbC (AA637_05125): photosystem II CP43 chlorophyll apoprotein PsbC [K02705]
psbE (AA637_01120): photosystem II cytochrome b559 alpha subunit PsbE [K02707]
psbF (AA637_01115): photosystem II cytochrome b559 beta subunit PsbF [K02708]
psbH (AA637_14390): photosystem II protein PsbH [K02709]
psbI (AA637_15085): photosystem II protein PsbI [K02710]
psbJ (AA637_01105): photosystem II protein PsbJ [K02711]
psbK (AA637_07455): photosystem II protein PsbK [K02712]
psbL (AA637_01110): photosystem II protein PsbL [K02713]
psbM (AA637_10140): photosystem II reaction center protein PsbM [K02714]
psbO (AA637_05645): photosystem II oxygen-evolving enhancer protein 1 [K02716]
psbP (AA637_14325): photosystem II oxygen-evolving enhancer protein 2 [K02717]
psbT (AA637_04875): photosystem II reaction centre T protein [K02718]
psbU (AA637_04690): photosystem II PsbU protein [K02719]
psbV (AA637_08670): cytochrome c-550 [K02720]
psbX (AA637_07150): photosystem II protein PsbX [K02722]
psbY (AA637_06415): photosystem II PsbY protein [K02723]
psbZ (AA637_12230): photosystem II protein PsbZ [K02724]
psb27 (AA637_00620): photosystem II Psb27 protein Psb27 [K08902]
psbW (AA637_13680): photosystem II 13kDa protein PsbW [K08903]
psaD (AA637_15050): photosystem I subunit II PsaD [K02692]
psaE (AA637_04260): photosystem I subunit IV [K02693]
psaF (AA637_07245): photosystem I subunit III PsaF [K02694]
psaI (AA637_00710): photosystem I subunit VIII PsaI [K02696]
psaJ (AA637_07250): photosystem I subunit IX PsaJ [K02697]
psaK (AA637_04325): photosystem I reaction center subunit PsaK [K02698]
psaK-2 (AA637_07275): photosystem I reaction center subunit PsaK [K02698]
psaL (AA637_00715): photosystem I subunit XI PsaL [K02699]
psaM (AA637_07035): photosystem I subunit XII PsaM [K02700]
petA (AA637_03165): plastoquinol:plastocyanine reductase subunit PetA [K02634]
petB (AA637_12390): cytochrome b6 PetB [K02635]
petD (AA637_12385): cytochrome b6-f complex subunit 4 PetD [K02637]
petG (AA637_06555): cytochrome b6-f complex subunit PetG [K02640]
petL (AA637_03585): cytochrome b6-f complex subunit PetL [K02642]
petM (AA637_07740): cytochrome b6-f complex subunit PetM [K02643]
petN (AA637_01815): cytochrome b6-f complex subunit PetN [K03689]
petE (AA637_06135): plastocyanin PetE [K02638]
petF (AA637_01790): ferredoxin [K02639]
petF-2 (AA637_05680): ferredoxin [K02639]
petF-3 (AA637_06010): ferredoxin [K02639]
petF-4 (AA637_09085): ferredoxin PetF [K02639]
petH (AA637_06505): ferredoxin--NADP+ reductase PetH [K02641; EC 1.18.1.2]
petJ (AA637_02220): cytochrome c6 PetJ [K08906]
petJ-2 (AA637_10460): cytochrome c6 PetJ [K08906]
atpC (AA637_09385): F-type H+-transporting ATPase epsilon subunit AtpC [K02114]
atpD (AA637_09380): F-type H+-transporting ATPase beta subunit AtpD [K02112; EC 7.1.2.2, 7.2.2.1]
atpG (AA637_14005): F-type H+-transporting ATPase gamma subunit AtpG [K02115]
atpA (AA637_14010): F-type H+-transporting ATPase alpha subunit AtpA [K02111; EC 7.1.2.2, 7.2.2.1]
atpH (AA637_14015): F-type H+-transporting ATPase delta subunit AtpH [K02113]
atpF1 (AA637_14020): F-type H+-transporting ATPase subunit AtpF1 [K02109]
atpF2 (AA637_14025): F-type H+-transporting ATPase subunit AtpF2 [K02109]
atpE (AA637_14030): F-type H+-transporting ATPase [K02110]

Name of this pathway: Photosynthesis - Cyanobacterium sp. HL-69
KEGG pathway cyl00195
Class: Metabolism > Energy metabolism

Modules complete in this genome:
F-type ATPase, prokaryotes and chloroplasts (M00157)
Cytochrome b6f complex (M00162)
Photosystem II (M00161)
Photosystem I (M00163)
